Chlorella Ohadii GEM (fayazsoleymani/c_ohadii_GEM): diphthamide biosynthesis II (eukaryotes)
Organism: Chlorella ohadii
3 reactions and 3 genes.
The model file names no subsystems; reactions are grouped by the subsystem or pathway that their identifiers have in BiGG, VMH, KEGG or MetaCyc, so a group may be only a fragment of its pathway.

1. diphthinemdashammonia ligase (DIPHTINE--AMMONIA-LIGASE-RXN), EC 6.3.1.14
   ammonium + DIPHTINE + ATP → AMP + DIPHTHAMIDE + diphosphate + H+  (cytoplasm)
   Genes: KAI7841352.1

2. 2-(3-amino-3-carboxypropyl)histidine synthase (RXN-11371), EC 2.5.1.108
   S-adenosyl-L-methionine [cytoplasm] + eEF-2-Histidines [cytoplasm] + 4.56323e-05 prot_KAI7838691.1 [0] → 2-3-CARBOXY-3-AMINOPROPYL-L-HISTIDINE [cytoplasm] + H+ [cytoplasm] + S-methyl-5'-thioadenosine [cytoplasm]
   Genes: KAI7838390.1

3. diphthine synthase (RXN-15775), EC 2.1.1.314
   2-3-CARBOXY-3-AMINOPROPYL-L-HISTIDINE [cytoplasm] + 4 S-adenosyl-L-methionine [cytoplasm] + 3.03274e-05 prot_KAI7836301.1 [0] → 4 S-adenosyl-L-homocysteine [cytoplasm] + Diphthine-methyl-ester-EF2 [cytoplasm] + 3 H+ [cytoplasm]
   Genes: KAI7835729.1

Genes: KAI7841352.1, KAI7838390.1, KAI7835729.1